Glycogen biosynthesis in Fonsecaea multimorphosa CBS 102226

Class: Glycan biosynthesis. Proteins placed by automatic annotation (unreviewed entries).

Member: glycogen(starch) synthase (EC 2.4.1.11). Genes: Z520_11244 (A0A0D2I6X8)
  [(1->4)-alpha-D-glucosyl](n) + UDP-alpha-D-glucose = [(1->4)-alpha-D-glucosyl](n+1) + UDP + H(+) [RHEA:18549]
Other members. Genes: Z520_04846 (A0A0D2HBJ9)
